DTDP-L-rhamnose biosynthesis in Hoyosella subflava DQS3-9A1

Class: Carbohydrate biosynthesis. Proteins placed by automatic annotation (unreviewed entries).

Member: dTDP-4-dehydrorhamnose 3,5-epimerase (EC 5.1.3.13). Genes: rmlC (AS9A_0123, F6EED1)
  dTDP-4-dehydro-6-deoxy-alpha-D-glucose = dTDP-4-dehydro-beta-L-rhamnose [RHEA:16969]
Other members. Genes: rmlD (AS9A_3815, F6EFY9)
